Glycine biosynthesis in Parabacteroides chinchillae

Class: Amino-acid biosynthesis. Proteins placed by automatic annotation (unreviewed entries).

Sub-pathway: glycine from L-serine
Step 1 of 1: glycine hydroxymethyltransferase (EC 2.1.2.1). Genes: glyA (SAMN05444001_12034, A0A8G2BYK4)
  (6R)-5,10-methylene-5,6,7,8-tetrahydrofolate + glycine + H2O = (6S)-5,6,7,8-tetrahydrofolate + L-serine [RHEA:15481]
